Organism: Rattus norvegicus (translated from human by orthology)

Regulation collected from pathway and interaction resources:
[this gene product] ([this gene product]) activates [this gene product] [HINT, HPRD, HPRD-phos, PhosphoSite, SIGNOR, dbPTM, iPTMnet; PMID 26702831, 31441171, 9722593, 10998246, 17192257, 17389395, 18691976, 19901323, 20068231, 19159681, 18083107, 19369195]
Ctnnb1 activates [this gene product] [HPRD, Wang; PMID 12640114]
Ctnnd1 activates [this gene product] [HPRD, Wang; PMID 12640114]
Egfr acts on [this gene product] [BioGRID, HPRD, PhosphoPoint; PMID 7623846]
Hsp90aa1 (Heat shock protein HSP 90-alpha) inhibits [this gene product] [SIGNOR; PMID 19159681]
Jup (Junction plakoglobin) activates [this gene product] [HPRD, Wang; PMID 14517306]
Pdgfrb (Platelet-derived growth factor receptor beta) activates [this gene product] [SignaLink3, Wang; PMID 23589302]
Src (Proto-oncogene tyrosine-protein kinase Src) acts on [this gene product] [NetworKIN, PhosphoSite, iPTMnet; PMID 17570479]
Signalling regulators without a cited paper, each activates [this gene product]: A0A8I6GIE3, A6J2E5, A6J6S3, B7SCI8, Ctnna1, Fcer1a, Kitlg, Lyn, Ms4a2, Pdgfb, Pdgfd [Wang]; A0A8J8XNH3 [KEGG, SPIKE, Wang]
A0A0G2JSI8 regulates transcription of [this gene product] [HTRIdb; PMID 20610535]
Phosphorylation at Tyr402 by [this gene product] [HPRD, KEA, PhosphoSite, phosphoELM; PMID 17192257, 17389395, 18691976]
Phosphorylation at Ser434 by [this gene product] [HPRD, KEA, PhosphoSite, phosphoELM; PMID 17192257, 18691976, 20068231]
Phosphorylation at Tyr616 by [this gene product] [PhosphoSite]
Phosphorylation at Tyr715 by [this gene product] [HPRD, KEA, PhosphoSite, SIGNOR, phosphoELM; PMID 10998246, 18691976, 19901323, 19159681]; Hsp90aa1 [SIGNOR; PMID 19159681]; Src [KEA, PhosphoSite; PMID 17570479]
Binding partners, no direction known: Cdc37 [HINT, IntAct, Lit-BM-17; PMID 32707033, 33961781, 25036637]

Target: Fer
Identifier: P09760
Protein name: Tyrosine-protein kinase Fer